Thiamine diphosphate biosynthesis in Mariniphaga anaerophila

Class: Cofactor biosynthesis. Proteins placed by automatic annotation (unreviewed entries).

Sub-pathway: 4-methyl-5-(2-phosphoethyl)-thiazole from 5-(2-hydroxyethyl)-4-methylthiazole
Step 1 of 1: hydroxyethylthiazole kinase (EC 2.7.1.50). Genes: thiM (SAMN05444274_102212, A0A1M4VU76)
  5-(2-hydroxyethyl)-4-methylthiazole + ATP = 4-methyl-5-(2-phosphooxyethyl)-thiazole + ADP + H(+) [RHEA:24212]

Sub-pathway: thiamine phosphate from 4-amino-2-methyl-5-diphosphomethylpyrimidine and 4-methyl-5-(2-phosphoethyl)-thiazole
Step 1 of 1: thiamine phosphate synthase (EC 2.5.1.3). Genes: thiE (SAMN05444274_102211, A0A1M4VUQ8)
  4-methyl-5-(2-phosphooxyethyl)-thiazole + 4-amino-2-methyl-5-(diphosphooxymethyl)pyrimidine + H(+) = thiamine phosphate + diphosphate [RHEA:22328]
  2-(2-carboxy-4-methylthiazol-5-yl)ethyl phosphate + 4-amino-2-methyl-5-(diphosphooxymethyl)pyrimidine + 2 H(+) = thiamine phosphate + CO2 + diphosphate [RHEA:47848]
  2-[(2R,5Z)-2-carboxy-4-methylthiazol-5(2H)-ylidene]ethyl phosphate + 4-amino-2-methyl-5-(diphosphooxymethyl)pyrimidine + 2 H(+) = thiamine phosphate + CO2 + diphosphate [RHEA:47844]

Sub-pathway: thiamine diphosphate from thiamine phosphate
Step 1 of 1: thiamine-phosphate kinase (EC 2.7.4.16). Genes: thiL (SAMN05444274_102210, A0A1M4VTX4), thiL (SAMN05444274_103397, A0A1M4YLM9)
  thiamine phosphate + ATP = thiamine diphosphate + ADP [RHEA:15913]
